Phosphotransferase system (PTS) - Gordonia pseudamarae
KEGG pathway gpd02060
Organism: Gordonia pseudamarae (Prokaryotes > Bacteria > Actinomycetota > Gordonia)
Derived from the reference map by orthology, which does not show that the pathway is active here.
Class: Environmental Information Processing > Membrane transport

## Interactions and regulation (reference wiring, genes placed by orthology)
- Key: -> activation, -| inhibition, => induced expression, =| repressed expression, --- binding, -+- dissociation, ..> indirect effect, -/- lost interaction, ... state change.
- ptsP -> GII33_09850 [ptsH] (phosphorylation)
- GII33_09850 [ptsH] -> GII33_12430 [mtlA] (phosphorylation)
- GII33_12430 [mtlA] is linked to D-Mannitol 1-phosphate (relation type not given)
- GII33_09850 [ptsH] -> GII33_09855 [fruA] (phosphorylation)
- GII33_09860 [fruK] is linked to beta-D-Fructose 1,6-bisphosphate (relation type not given)
- Mannitol is linked to GII33_12430 [mtlA] (relation type not given)

## Genes
- ptsP (GII33_09870): phosphoenolpyruvate--protein phosphotransferase [K08483; EC 2.7.3.9]
- GII33_09850: HPr family phosphocarrier protein [K02784]
- GII33_12430: PTS mannitol transporter subunit IICBA [K02800; EC 2.7.1.197]
- GII33_09855: PTS lactose transporter subunit IIC [K02770; EC 2.7.1.202]
- GII33_09860: hexose kinase [K00882; EC 2.7.1.56]
